Tricarboxylic acid cycle in Brevibacterium siliguriense

Class: Carbohydrate metabolism. Proteins placed by automatic annotation (unreviewed entries).

Sub-pathway: (S)-malate from fumarate
Step 1 of 1: fumarate hydratase (EC 4.2.1.2). Genes: fumC (SAMN04489752_2720, A0A1H1VQM5)
  (S)-malate = fumarate + H2O [RHEA:12460]

Sub-pathway: oxaloacetate from (S)-malate (quinone route)
Step 1 of 1: malate dehydrogenase (quinone) (EC 1.1.5.4). Genes: mqo (SAMN04489752_3303, A0A1H1XFV8)
  (S)-malate + a quinone = a quinol + oxaloacetate [RHEA:46012]

Sub-pathway: isocitrate from oxaloacetate
Step 1 of 2: citrate synthase (unknown stereospecificity) (EC 2.3.3.16); citrate (Si)-synthase (EC 2.3.3.1). Genes: SAMN04489752_2611 (A0A1H1VBZ8), SAMN04489752_3135 (A0A1H1WY63)
  oxaloacetate + acetyl-CoA + H2O = citrate + CoA + H(+) [RHEA:16845]
Step 2 of 2: aconitate hydratase (EC 4.2.1.3). Genes: SAMN04489752_2015 (A0A1H1TCA1)
  citrate = D-threo-isocitrate [RHEA:10336]

Sub-pathway: succinyl-CoA from 2-oxoglutarate (dehydrogenase route)
Step 1 of 1: dihydrolipoyllysine-residue succinyltransferase (EC 2.3.1.61); oxoglutarate dehydrogenase (succinyl-transferring) (EC 1.2.4.2). Genes: SAMN04489752_2530 (A0A1H1V3Z3)
  N(6)-[(R)-dihydrolipoyl]-L-lysyl-[protein] + succinyl-CoA = N(6)-[(R)-S(8)-succinyldihydrolipoyl]-L-lysyl-[protein] + CoA [RHEA:15213]
  N(6)-[(R)-lipoyl]-L-lysyl-[protein] + 2-oxoglutarate + H(+) = N(6)-[(R)-S(8)-succinyldihydrolipoyl]-L-lysyl-[protein] + CO2 [RHEA:12188]

Sub-pathway: succinate from succinyl-CoA (ligase route)
Step 1 of 1: succinate--CoA ligase (ADP-forming) (EC 6.2.1.5); succinate--CoA ligase (GDP-forming) (EC 6.2.1.4). Genes: sucC (SAMN04489752_1529, A0A1H1RI79), sucD (SAMN04489752_1530, A0A1H1RID8)
  succinate + ATP + CoA = succinyl-CoA + ADP + phosphate [RHEA:17661]
  GTP + succinate + CoA = succinyl-CoA + GDP + phosphate [RHEA:22120]
